A KEGG organism pathway
Organism: Flavivirga abyssicola (Prokaryotes > Bacteria > Bacteroidota > Flavivirga)
The steps and any description are KEGG's general ones. This genome's genes are matched to them by orthology.

[Reaction sequence 1]
(1) L-Aspartate => 4-Phospho-L-aspartate. ATP + L-Aspartate <=> ADP + 4-Phospho-L-aspartate (R00480, EC 2.7.2.4). Catalysed by aspartate kinase: Q4Q34_05620, Q4Q34_08825; bifunctional aspartokinase / homoserine dehydrogenase 1: thrA (Q4Q34_10110), thrA (Q4Q34_16740).
(2) 4-Phospho-L-aspartate => L-Aspartate 4-semialdehyde. L-Aspartate 4-semialdehyde + Orthophosphate + NADP+ <=> 4-Phospho-L-aspartate + NADPH + H+ (R02291, EC 1.2.1.11). Catalysed by aspartate-semialdehyde dehydrogenase: Q4Q34_04870.
(3) L-Aspartate 4-semialdehyde => (2S,4S)-4-Hydroxy-2,3,4,5-tetrahydrodipicolinate. L-Aspartate 4-semialdehyde + Pyruvate <=> (2S,4S)-4-Hydroxy-2,3,4,5-tetrahydrodipicolinate + H2O (R10147, EC 4.3.3.7). Catalysed by 4-hydroxy-tetrahydrodipicolinate synthase: dapA (Q4Q34_19525).
(4) (2S,4S)-4-Hydroxy-2,3,4,5-tetrahydrodipicolinate => 2,3,4,5-Tetrahydrodipicolinate. 2,3,4,5-Tetrahydrodipicolinate + NAD+ + H2O <=> (2S,4S)-4-Hydroxy-2,3,4,5-tetrahydrodipicolinate + NADH + H+ (R04198, EC 1.17.1.8). Catalysed by 4-hydroxy-tetrahydrodipicolinate reductase: dapB (Q4Q34_02300). Alternatively: 2,3,4,5-Tetrahydrodipicolinate + NADP+ + H2O <=> (2S,4S)-4-Hydroxy-2,3,4,5-tetrahydrodipicolinate + NADPH + H+ (R04199, EC 1.17.1.8). Catalysed by 4-hydroxy-tetrahydrodipicolinate reductase: dapB.
(5) 2,3,4,5-Tetrahydrodipicolinate <=> LL-2,6-Diaminoheptanedioate. LL-2,6-Diaminoheptanedioate + 2-Oxoglutarate <=> 2,3,4,5-Tetrahydrodipicolinate + L-Glutamate + H2O (R07613, EC 2.6.1.83). Catalysed by LL-diaminopimelate aminotransferase: Q4Q34_10245.
(6) LL-2,6-Diaminoheptanedioate <=> meso-2,6-Diaminoheptanedioate (R02735, EC 5.1.1.7). Catalysed by diaminopimelate epimerase: dapF (Q4Q34_00040).
(7) meso-2,6-Diaminoheptanedioate => L-Lysine. meso-2,6-Diaminoheptanedioate <=> L-Lysine + CO2 (R00451, EC 4.1.1.20). Catalysed by diaminopimelate decarboxylase: lysA (Q4Q34_14045).

[Reaction sequence 2 (genes listed for only part of it)]
(1) L-Aspartate => 4-Phospho-L-aspartate. Reaction R00480 (Q4Q34_05620, Q4Q34_08825, thrA), as in step 1 of reaction sequence 1.
(2) 4-Phospho-L-aspartate => L-Aspartate 4-semialdehyde. Reaction R02291 (Q4Q34_04870), as in step 2 of reaction sequence 1.
(3) L-Aspartate 4-semialdehyde => (2S,4S)-4-Hydroxy-2,3,4,5-tetrahydrodipicolinate. Reaction R10147 (dapA), as in step 3 of reaction sequence 1.
(4) (2S,4S)-4-Hydroxy-2,3,4,5-tetrahydrodipicolinate => 2,3,4,5-Tetrahydrodipicolinate. Reaction R04198 (dapB), as in step 4 of reaction sequence 1. Alternatively: Reaction R04199 (dapB), as in step 4 of reaction sequence 1.
(5) 2,3,4,5-Tetrahydrodipicolinate => N-Succinyl-2-L-amino-6-oxoheptanedioate. Succinyl-CoA + 2,3,4,5-Tetrahydrodipicolinate + H2O <=> CoA + N-Succinyl-2-L-amino-6-oxoheptanedioate (R04365, EC 2.3.1.117). Catalysed by 2,3,4,5-tetrahydropyridine-2,6-dicarboxylate N-succinyltransferase: Q4Q34_00365.
(6) N-Succinyl-2-L-amino-6-oxoheptanedioate <=> N-Succinyl-LL-2,6-diaminoheptanedioate. N-Succinyl-LL-2,6-diaminoheptanedioate + 2-Oxoglutarate <=> N-Succinyl-2-L-amino-6-oxoheptanedioate + L-Glutamate (R04475, EC 2.6.1.17). Catalysed by acetylornithine/N-succinyldiaminopimelate aminotransferase: Q4Q34_00535, Q4Q34_10025.
(7) N-Succinyl-LL-2,6-diaminoheptanedioate => LL-2,6-Diaminoheptanedioate. Reaction R02734. No gene is listed for this step.
(8) LL-2,6-Diaminoheptanedioate <=> meso-2,6-Diaminoheptanedioate. Reaction R02735 (dapF), as in step 6 of reaction sequence 1.
(9) meso-2,6-Diaminoheptanedioate => L-Lysine. Reaction R00451 (lysA), as in step 7 of reaction sequence 1.

[Further reactions]
  meso-2,6-Diaminoheptanedioate => UDP-N-acetylmuramoyl-L-alanyl-gamma-D-glutamyl-meso-2,6-diaminopimelate. ATP + UDP-N-acetylmuramoyl-L-alanyl-D-glutamate + meso-2,6-Diaminoheptanedioate <=> ADP + Orthophosphate + UDP-N-acetylmuramoyl-L-alanyl-gamma-D-glutamyl-meso-2,6-diaminopimelate (R02788, EC 6.3.2.13). Catalysed by UDP-N-acetylmuramoyl-L-alanyl-D-glutamate--2,6-diaminopimelate ligase: Q4Q34_03040.
  UDP-N-acetylmuramoyl-L-alanyl-gamma-D-glutamyl-meso-2,6-diaminopimelate => UDP-N-acetylmuramoyl-L-alanyl-D-glutamyl-6-carboxy-L-lysyl-D-alanyl-D-alanine. ATP + UDP-N-acetylmuramoyl-L-alanyl-gamma-D-glutamyl-meso-2,6-diaminopimelate + D-Alanyl-D-alanine <=> ADP + Orthophosphate + UDP-N-acetylmuramoyl-L-alanyl-D-glutamyl-6-carboxy-L-lysyl-D-alanyl-D-alanine (R04617, EC 6.3.2.10). Catalysed by UDP-N-acetylmuramoyl-tripeptide--D-alanyl-D-alanine ligase: murF (Q4Q34_11105).
  L-Homoserine <=> L-Aspartate 4-semialdehyde. L-Homoserine + NAD+ <=> L-Aspartate 4-semialdehyde + NADH + H+ (R01773, EC 1.1.1.3). Catalysed by bifunctional aspartokinase / homoserine dehydrogenase 1: thrA.
  L-Homoserine <=> L-Aspartate 4-semialdehyde. L-Homoserine + NADP+ <=> L-Aspartate 4-semialdehyde + NADPH + H+ (R01775, EC 1.1.1.3). Catalysed by bifunctional aspartokinase / homoserine dehydrogenase 1: thrA.

[Compounds on the reference map, across all species]
Acetyl-CoA; 2-Oxoglutarate; L-Lysine; L-Aspartate; L-Homoserine; 2-Oxoadipate; L-Aspartate 4-semialdehyde; N6-(L-1,3-Dicarboxypropyl)-L-lysine; LL-2,6-Diaminoheptanedioate; meso-2,6-Diaminoheptanedioate; L-2-Aminoadipate; (R)-2-Hydroxybutane-1,2,4-tricarboxylate; 4-Phospho-L-aspartate; L-2-Amino-6-oxoheptanedioate; 2,3,4,5-Tetrahydrodipicolinate; (Z)-But-1-ene-1,2,4-tricarboxylate; L-2-Aminoadipate 6-semialdehyde; N6-Acetyl-LL-2,6-diaminoheptanedioate; N-Succinyl-LL-2,6-diaminoheptanedioate; N-Succinyl-2-L-amino-6-oxoheptanedioate; UDP-N-acetylmuramoyl-L-alanyl-gamma-D-glutamyl-meso-2,6-diaminopimelate; UDP-N-acetylmuramoyl-L-alanyl-D-glutamyl-6-carboxy-L-lysyl-D-alanyl-D-alanine; alpha-Aminoadipoyl-S-acyl enzyme; N-Acetyl-L-2-amino-6-oxopimelate; L-2-Aminoadipate adenylate; Homoisocitrate; L-Pyrrolysine; LysW-gamma-L-alpha-aminoadipate; LysW-gamma-L-alpha-aminoadipyl 6-phosphate; LysW-gamma-L-alpha-aminoadipate 6-semialdehyde; LysW-gamma-L-lysine; (2S,4S)-4-Hydroxy-2,3,4,5-tetrahydrodipicolinate; (2R,3R)-3-Methylornithine; (2R,3R)-3-Methylornithinyl-N6-lysine; (2R,3R)-3-Methylglutamyl-5-semialdehyde-N6-lysine

This pathway is Lysine biosynthesis - Flavivirga abyssicola.
KEGG pathway fay00300
Class: Metabolism > Amino acid metabolism

[Modules complete in this genome]
  Lysine biosynthesis, DAP aminotransferase pathway, aspartate => lysine (M00527)

[Related pathways]
  Glycolysis / Gluconeogenesis; Citrate cycle (TCA cycle); Alanine, aspartate and glutamate metabolism; Glycine, serine and threonine metabolism; Lysine degradation; Peptidoglycan biosynthesis; Pyruvate metabolism
